Pathway: Glutathione metabolism - Saccharibacillus brassicae
KEGG pathway saca00480
Organism: Saccharibacillus brassicae (Prokaryotes > Bacteria > Bacilli > Saccharibacillus)
Projected from a reference pathway through KEGG orthologs, so not all of it need apply to this organism.
Class: Metabolism > Metabolism of other amino acids

Reactions
- 5-Oxoproline => L-Glutamate. ATP + 5-Oxoproline + 2 H2O <=> ADP + Orthophosphate + L-Glutamate (R00251, EC 3.5.2.9). Catalysed by 5-oxoprolinase (ATP-hydrolysing) subunit A: FFV09_11795.
- NADPH + Glutathione disulfide => NADP+ + Glutathione. 2 Glutathione + NADP+ <=> Glutathione disulfide + NADPH + H+ (R00115, EC 1.8.1.7). Catalysed by glutathione reductase (NADPH): FFV09_12545, FFV09_20995.
- Glutathione => Glutathione disulfide. Hydrogen peroxide + 2 Glutathione <=> Glutathione disulfide + 2 H2O (R00274, EC 1.11.1.9). Catalysed by glutathione peroxidase: FFV09_01175, FFV09_16970.
- NADP+ => NADPH. Isocitrate + NADP+ <=> 2-Oxoglutarate + CO2 + NADPH + H+ (R00267, EC 1.1.1.42). Catalysed by isocitrate dehydrogenase: FFV09_18005.
- NADP+ => NADPH. 6-Phospho-D-gluconate + NADP+ <=> D-Ribulose 5-phosphate + CO2 + NADPH + H+ (R01528, EC 1.1.1.44). Catalysed by 6-phosphogluconate dehydrogenase: gndA (FFV09_02120), gnd (FFV09_15500).
- NADP+ => NADPH. beta-D-Glucose 6-phosphate + NADP+ <=> D-Glucono-1,5-lactone 6-phosphate + NADPH + H+ (R02736, EC 1.1.1.363, 1.1.1.49). Catalysed by glucose-6-phosphate 1-dehydrogenase: FFV09_06745.

Other genes on the map
- FFV09_14580: spermidine synthase
